L-arginine biosynthesis in Pedobacter soli

Class: Amino-acid biosynthesis. Proteins placed by automatic annotation (unreviewed entries).

Sub-pathway: N(2)-acetyl-L-ornithine from L-glutamate
Step 2 of 4: acetylglutamate kinase (EC 2.7.2.8). Genes: argB (SAMN04488024_102127, A0A1G6LSZ6)
  N-acetyl-L-glutamate + ATP = N-acetyl-L-glutamyl 5-phosphate + ADP [RHEA:14629]
Step 3 of 4: N-acetyl-gamma-glutamyl-phosphate reductase (EC 1.2.1.38). Genes: argC (SAMN04488024_102124, A0A1G6LSM5)
  N-acetyl-L-glutamate 5-semialdehyde + phosphate + NADP(+) = N-acetyl-L-glutamyl 5-phosphate + NADPH + H(+) [RHEA:21588]

Sub-pathway: carbamoyl phosphate from bicarbonate
Step 1 of 1: carbamoyl-phosphate synthase (glutamine-hydrolyzing) (EC 6.3.5.5). Genes: carA (SAMN04488024_11166, A0A1G6ZXP5)
  hydrogencarbonate + L-glutamine + 2 ATP + H2O = carbamoyl phosphate + L-glutamate + 2 ADP + phosphate + 2 H(+) [RHEA:18633]
  L-glutamine + H2O = L-glutamate + NH4(+) [RHEA:15889]

Sub-pathway: L-arginine from L-ornithine and carbamoyl phosphate
Step 3 of 3: argininosuccinate lyase (EC 4.3.2.1). Genes: argH (SAMN04488024_102132, A0A1G6LT16)
  2-(N(omega)-L-arginino)succinate = fumarate + L-arginine [RHEA:24020]

Not placed at a step:
Member: N-succinylornithine carbamoyltransferase (EC 2.1.3.11). Genes: argF' (SAMN04488024_102126, A0A1G6LSJ3)
  N(2)-succinyl-L-ornithine + carbamoyl phosphate = N(2)-succinyl-L-citrulline + phosphate + H(+) [RHEA:25884]
Other members. Genes: SAMN04488024_102121 (A0A1G6LRW8)
